Polypeptide chain elongation in Legionella hackeliae

Class: Protein biosynthesis. Proteins placed by automatic annotation (unreviewed entries).

Other members. Genes: efp (LHA_0305, A0A0A8URK5)
